Organism: Streptomyces spongiae. Proteins placed by automatic annotation (unreviewed entries).

Member: 3-carboxyethylcatechol 2,3-dioxygenase (EC 1.13.11.16). Genes: mhpB (FNH08_01670, A0A5N8X8W4)
  3-(2,3-dihydroxyphenyl)propanoate + O2 = (2Z,4E)-2-hydroxy-6-oxonona-2,4-dienedioate + H(+) [RHEA:23840]
  (2E)-3-(2,3-dihydroxyphenyl)prop-2-enoate + O2 = (2Z,4E,7E)-2-hydroxy-6-oxonona-2,4,7-trienedioate + H(+) [RHEA:25054]

Pathway: 3-phenylpropanoate degradation (aromatic compound metabolism) in Streptomyces spongiae.
